Organism: Olea europaea
Source: MapMan bin assignment (PLAZA 5.0)

Genes assigned to this bin (2):
- Oeu045951.3
- Oeu047171.1

MapMan bin: Carbohydrate metabolism > nucleotide sugar biosynthesis > UDP-D-glucuronic acid biosynthesis > myo-inositol oxidation pathway (MIOP) > multifunctional UDP-monosaccharide pyrophosphorylase
Identifier: 3.13.3.2.3
Parent bin: Carbohydrate metabolism > nucleotide sugar biosynthesis > UDP-D-glucuronic acid biosynthesis > myo-inositol oxidation pathway (MIOP)
